GMP biosynthesis in Prosthecobacter gellanilyticus

Class: Purine metabolism. Proteins placed by automatic annotation (unreviewed entries).

Other members. Genes: guaA (BGE01nite_25150, A0A512M903)
